Drug metabolism - other enzymes in unclassified Lachnospiraceae (metagenomic species pangenome msp_1121)
Subsystem of Gut microbiome atlas model msp_1121, a genome-scale metabolic model of unclassified Lachnospiraceae (metagenomic species pangenome msp_1121). It holds 15 reactions.
The model file names no subsystems; reactions are grouped by the subsystem or pathway that their identifiers have in BiGG, VMH, KEGG or MetaCyc, so a group may be only a fragment of its pathway.

reaction | equation | compartment | EC | gene rule | PMID
rxn11749: 5'-deoxy-5-fluorocytidine aminohydrolase | NH3 + Doxifluridine => H2O + H+ + 5'-Deoxy-5-fluorocytidine | cytosol | 3.5.4.5 | - | -
rxn11750: 5'-deoxy-5-fluorouridine:phosphate deoxy-alpha-D-ribosyltransferase | Phosphate + H+ + Doxifluridine <=> 5-FU + 5-Deoxyribose-1-phosphate | cytosol | 2.4.2.4 | - | -
rxn11757: 5-fluorouridine:phosphate alpha-D-ribosyltransferase | Ribose 1-phosphate + 5-FU <=> Phosphate + H+ + 5-Fluorouridine | cytosol | 2.4.2.3 | - | -
rxn11760: ATP:5-fluorouridine 5'-phosphotransferase | ATP + 5-Fluorouridine <=> ADP + 5-Fluorouridine monophosphate | cytosol | 2.7.1.48 | - | -
rxn11758: 5-fluorodeoxyuridine:phosphate deoxy-alpha-D-ribosyltransferase | deoxyribose-1-phosphate + 5-FU <=> Phosphate + H+ + Floxuridine | cytosol | 2.4.2.4 | - | -
rxn11759: 5-fluorouridine monophosphate:diphosphate | PRPP + 5-FU => PPi + 5-Fluorouridine monophosphate | cytosol | 2.4.2.10 | - | -
rxn11755: 5,6-dihydro-5-fluorouracil amidohydrolase | H2O + 5-Fluorodihydrouracil => H+ + 2-Fluoro-3-ureidopropionic acid | cytosol | 3.5.2.2 | - | -
rxn11765: 6-thioinosine 5'-monophosphate:diphosphate | PRPP + Mercaptopurine <=> PPi + 6-Thioinosine 5'-monophosphate | cytosol | 2.4.2.8 | - | -
rxn11768: 6-thioinosine 5'-monophosphate:NAD+ oxidoreductase | H2O + NAD + 6-Thioinosine 5'-monophosphate <=> NADH + H+ + 6-Thioxanthine 5'-monophosphate | cytosol | 1.1.1.205 | - | -
rxn11766: 6-methylthiopurine 5'-monophosphate ribonucleotide:diphosphate | PRPP + 6-Methylmercaptopurine => PPi + 6-Methylthioinosine-5'-monophosphate | cytosol | 2.4.2.8 | - | -
rxn11773: 6-thioguanosine monophosphate:diphosphate | PRPP + Thioguanine <=> PPi + 6-Thioguanosine monophosphate | cytosol | 2.4.2.8 | - | -
rxn11772: 6-thioxanthine 5'-monophosphate:L-glutamine amido-ligase | PPi + AMP + L-Glutamate + H+ + 6-Thioguanosine monophosphate => H2O + ATP + L-Glutamine + 6-Thioxanthine 5'-monophosphate | cytosol | 6.3.5.2 | - | -
rxn11776: acetyl-CoA: isoniazid N-acetyltransferase | Acetyl-CoA + Isoniazid => CoA + N-Acetylisoniazid | cytosol | 2.3.1.5 | - | -
rxn11778: acetyl-CoA:acetylhydrazine N-acetyltransferase | Acetyl-CoA + Acetylhydrazine => CoA + Diacetylhydrazine | cytosol | 2.3.1.5 | - | -
rxn11788: SN38 glucuronide glucuronosohydrolase | H2O + SN-38G => Glucuronate + SN-38 | cytosol | 3.2.1.31 | - | -